Exopolysaccharide biosynthesis - Pseudorhodoplanes sinuspersici
KEGG pathway psin00543
Organism: Pseudorhodoplanes sinuspersici (Prokaryotes > Bacteria > Alphaproteobacteria > Pseudorhodoplanes)
Genes are placed on KEGG's reference pathway by orthology. The organism may not use every step.
Class: Metabolism > Glycan biosynthesis and metabolism

Genes:
  CAK95_05040: membrane-bound O-acyltransferase family protein [K19294]
  CAK95_12690: hypothetical protein [K19294]
  CAK95_20680: serine O-acetyltransferase [K00640; EC 2.3.1.30]
